Aeromonas_bestiarum_S6_bc6_testmultiplegenomes (TheMEMOLab/SalmonMicrobialGenomeAtlas_SMGA): Pentose phosphate pathway
Organism: Aeromonas bestiarum
16 reactions and 14 genes.
The model file names no subsystems; reactions are grouped by the subsystem or pathway that their identifiers have in BiGG, VMH, KEGG or MetaCyc, so a group may be only a fragment of its pathway.

1. ATP D ribose 5 phosphotransferase (R_rxn00772), EC 2.7.1.15
   ATP + D-Ribose -> H+ + ADP + Alpha-D-Ribose 5-phosphate  (cytosol)
   Genes: Aeromonas_bestiarum_S6_bc6__testmultiplegenomes.RAST.CDS.1213

2. ATP D ribose 5 phosphate diphosphotransferase (R_rxn00770), EC 2.7.6.1
   ATP + Alpha-D-Ribose 5-phosphate <-> H+ + AMP + 5-Phospho-alpha-D-ribose 1-diphosphate  (cytosol)
   Genes: Aeromonas_bestiarum_S6_bc6__testmultiplegenomes.RAST.CDS.2428

3. D ribose 5 phosphate aldose ketose isomerase (R_rxn00777), EC 5.3.1.6
   Alpha-D-Ribose 5-phosphate <-> D-Ribulose 5-phosphate  (cytosol)
   Genes: Aeromonas_bestiarum_S6_bc6__testmultiplegenomes.RAST.CDS.703

4. D Ribulose 5 phosphate 3 epimerase (R_rxn01116), EC 5.1.3.1
   D-Ribulose 5-phosphate <-> D-Xylulose 5-phosphate  (cytosol)
   Genes: Aeromonas_bestiarum_S6_bc6__testmultiplegenomes.RAST.CDS.2486

5. Sedoheptulose 7 phosphate D glyceraldehyde 3 phosphate glycolaldehyde transferase (R_rxn01200), EC 2.2.1.1
   Glyceraldehyde 3-phosphate + Sedoheptulose 7-phosphate <-> Alpha-D-Ribose 5-phosphate + D-Xylulose 5-phosphate  (cytosol)
   Genes: Aeromonas_bestiarum_S6_bc6__testmultiplegenomes.RAST.CDS.2395

6. D Ribose 1 5 phosphomutase (R_rxn00778), EC 5.4.2.2, 5.4.2.7
   Alpha-D-Ribose 5-phosphate -> Alpha-D-Ribose 1-phosphate  (cytosol)
   Genes: Aeromonas_bestiarum_S6_bc6__testmultiplegenomes.RAST.CDS.4294

7. ATP 2 dehydro 3 deoxy D gluconate 6 phosphotransferase (R_rxn01123), EC 2.7.1.178, 2.7.1.45
   ATP + 2-Dehydro-3-deoxy-D-gluconate -> H+ + ADP + 2-Dehydro-3-deoxy-D-gluconate 6-phosphate  (cytosol)
   Genes: Aeromonas_bestiarum_S6_bc6__testmultiplegenomes.RAST.CDS.306

8. 2 dehydro 3 deoxy D gluconate 6 phosphate D glyceraldehyde 3 phosphate lyase (R_rxn03884), EC 4.1.2.-, 4.1.2.14
   2-Dehydro-3-deoxy-D-gluconate 6-phosphate -> Pyruvate + Glyceraldehyde 3-phosphate  (cytosol)
   Genes: Aeromonas_bestiarum_S6_bc6__testmultiplegenomes.RAST.CDS.307 or Aeromonas_bestiarum_S6_bc6__testmultiplegenomes.RAST.CDS.3858

9. 2 deoxy D ribose 5 phosphate acetaldehyde lyase D glyceraldehyde 3 phosphate forming (R_rxn00784), EC 4.1.2.4
   2-Deoxy-D-ribose 5-phosphate <-> Acetaldehyde + Glyceraldehyde 3-phosphate  (cytosol)
   Genes: Aeromonas_bestiarum_S6_bc6__testmultiplegenomes.RAST.CDS.4292

10. sedoheptulose 7 phosphate D glyceraldehyde 3 phosphate glyceronetransferase (R_rxn01333), EC 2.2.1.2
   Glyceraldehyde 3-phosphate + Sedoheptulose 7-phosphate <-> D-Fructose 6-phosphate + D-Erythrose 4-phosphate  (cytosol)
   Genes: Aeromonas_bestiarum_S6_bc6__testmultiplegenomes.RAST.CDS.2413

11. ATP D Gluconate 6 phosphotransferase (R_rxn01275), EC 2.7.1.12
   ATP + D-Gluconate -> H+ + ADP + 6-Phospho-D-gluconate  (cytosol)
   Genes: Aeromonas_bestiarum_S6_bc6__testmultiplegenomes.RAST.CDS.3856

12. 6 Phospho D gluconate hydro lyase2 dehydro 3 deoxy 6 phospho D gluconate forming (R_rxn01477), EC 4.2.1.12
   6-Phospho-D-gluconate -> H2O + 2-Dehydro-3-deoxy-D-gluconate 6-phosphate  (cytosol)
   Genes: Aeromonas_bestiarum_S6_bc6__testmultiplegenomes.RAST.CDS.3857

13. 6 Phospho D gluconate hydro lyase2 dehydro 3 deoxy 6 phospho D gluconate forming (R_rxn15296), EC 4.2.1.12
   6-Phospho-D-gluconate -> H2O + 2-Dehydro-3-deoxy-D-galactonate 6-phosphate  (cytosol)
   Genes: Aeromonas_bestiarum_S6_bc6__testmultiplegenomes.RAST.CDS.3857

14. 6 Phospho D glucono 1 5 lactone lactonohydrolase (R_rxn01476), EC 3.1.1.31
   H2O + 6-phospho-D-glucono-1,5-lactone -> H+ + 6-Phospho-D-gluconate  (cytosol)
   Genes: Aeromonas_bestiarum_S6_bc6__testmultiplegenomes.RAST.CDS.2307

15. 2 deoxy D ribose 1 phosphate 1 5 phosphomutase (R_rxn01986), EC 5.4.2.7
   2-Deoxy-D-ribose 1-phosphate <-> 2-Deoxy-D-ribose 5-phosphate  (cytosol)
   Genes: Aeromonas_bestiarum_S6_bc6__testmultiplegenomes.RAST.CDS.4294

16. R02750 (R_rxn01987), EC 2.7.1.15
   H+ + ADP + 2-Deoxy-D-ribose 5-phosphate <-> ATP + Deoxyribose  (cytosol)
   Genes: Aeromonas_bestiarum_S6_bc6__testmultiplegenomes.RAST.CDS.1213

Genes: Aeromonas_bestiarum_S6_bc6__testmultiplegenomes.RAST.CDS.2428, Aeromonas_bestiarum_S6_bc6__testmultiplegenomes.RAST.CDS.1213, Aeromonas_bestiarum_S6_bc6__testmultiplegenomes.RAST.CDS.703, Aeromonas_bestiarum_S6_bc6__testmultiplegenomes.RAST.CDS.4294, Aeromonas_bestiarum_S6_bc6__testmultiplegenomes.RAST.CDS.4292, Aeromonas_bestiarum_S6_bc6__testmultiplegenomes.RAST.CDS.2486, Aeromonas_bestiarum_S6_bc6__testmultiplegenomes.RAST.CDS.306, Aeromonas_bestiarum_S6_bc6__testmultiplegenomes.RAST.CDS.2395, Aeromonas_bestiarum_S6_bc6__testmultiplegenomes.RAST.CDS.3856, Aeromonas_bestiarum_S6_bc6__testmultiplegenomes.RAST.CDS.2413, Aeromonas_bestiarum_S6_bc6__testmultiplegenomes.RAST.CDS.2307, Aeromonas_bestiarum_S6_bc6__testmultiplegenomes.RAST.CDS.3857, Aeromonas_bestiarum_S6_bc6__testmultiplegenomes.RAST.CDS.307, Aeromonas_bestiarum_S6_bc6__testmultiplegenomes.RAST.CDS.3858